Glutathione metabolism - Vibrio cyclitrophicus
KEGG pathway vcc00480
Organism: Vibrio cyclitrophicus (Prokaryotes > Bacteria > other Gammaproteobacteria > Vibrio)
Genes are placed on KEGG's reference pathway by orthology. The organism may not use every step.
Class: Metabolism > Metabolism of other amino acids

[Glutathione biosynthesis, glutamate => glutathione (module M00118, complete in this genome)]
1. L-Glutamate => gamma-L-Glutamyl-L-cysteine. ATP + L-Glutamate + L-Cysteine <=> ADP + Orthophosphate + gamma-L-Glutamyl-L-cysteine (R00894, EC 6.3.2.2). Catalysed by glutamate---cysteine ligase: FAZ90_02705.
2. gamma-L-Glutamyl-L-cysteine => Glutathione. ATP + gamma-L-Glutamyl-L-cysteine + Glycine <=> ADP + Orthophosphate + Glutathione (R00497, EC 6.3.2.3). Catalysed by glutathione synthase: gshB (FAZ90_02195), FAZ90_18675.

[Further reactions]
* 5-Oxoproline => L-Glutamate. ATP + 5-Oxoproline + 2 H2O <=> ADP + Orthophosphate + L-Glutamate (R00251, EC 3.5.2.9). Catalysed by 5-oxoprolinase (ATP-hydrolysing) subunit A: FAZ90_22085.
* NADPH + Glutathione disulfide => NADP+ + Glutathione. 2 Glutathione + NADP+ <=> Glutathione disulfide + NADPH + H+ (R00115, EC 1.8.1.7). Catalysed by glutathione reductase (NADPH): gorA (FAZ90_14730).
* Glutathione => Glutathione disulfide. Hydrogen peroxide + 2 Glutathione <=> Glutathione disulfide + 2 H2O (R00274, EC 1.11.1.9). Catalysed by glutathione peroxidase: FAZ90_10275.
* Glutathione => Cys-Gly + L-Glutamate. Glutathione + H2O <=> Cys-Gly + L-Glutamate (R00494, EC 3.4.19.13). Catalysed by gamma-glutamyltranspeptidase / glutathione hydrolase: ggt (FAZ90_00245), ggt (FAZ90_22695).
* Cys-Gly => Glycine + L-Cysteine. Cys-Gly + H2O <=> L-Cysteine + Glycine (R00899, EC 3.4.11.1, 3.4.11.2, 3.4.11.23, 3.4.13.-). Catalysed by leucyl aminopeptidase: pepA (FAZ90_01940); aminopeptidase N: pepN (FAZ90_07160); dipeptidase D: FAZ90_03510; PepB aminopeptidase: pepB (FAZ90_11975).
* Glutathione + L-Amino acid => (5-L-Glutamyl)-L-amino acid + Cys-Gly. Glutathione + L-Amino acid <=> Cys-Gly + (5-L-Glutamyl)-L-amino acid (R01262, EC 2.3.2.2). Catalysed by gamma-glutamyltranspeptidase / glutathione hydrolase: ggt.
* RX + Glutathione => R-S-Glutathione. RX + Glutathione <=> Halide + R-S-Glutathione (R03522, EC 2.5.1.18). Catalysed by glutathione S-transferase: FAZ90_17160, FAZ90_18075, FAZ90_20825, FAZ90_07920.
* R-S-Glutathione => R-S-Cysteinylglycine + L-Glutamate. R-S-Glutathione + H2O <=> R-S-Cysteinylglycine + L-Glutamate (R03916, EC 2.3.2.2). Catalysed by gamma-glutamyltranspeptidase / glutathione hydrolase: ggt.
* R-S-Cysteinylglycine => S-Substituted L-cysteine + Glycine. R-S-Cysteinylglycine + H2O <=> S-Substituted L-cysteine + Glycine (R04951, EC 3.4.11.1, 3.4.11.2, 3.4.11.23, 3.4.13.-). Catalysed by leucyl aminopeptidase: pepA; aminopeptidase N: pepN; dipeptidase D: FAZ90_03510; PepB aminopeptidase: pepB.
* Glutathione => Glutathione disulfide. 2 Glutathione + ROOH <=> Glutathione disulfide + H2O + ROH (R12578, EC 1.11.1.27). Catalysed by glutathione-dependent peroxiredoxin: FAZ90_01230.
* NADP+ => NADPH. Isocitrate + NADP+ <=> 2-Oxoglutarate + CO2 + NADPH + H+ (R00267, EC 1.1.1.42). Catalysed by isocitrate dehydrogenase: FAZ90_05360.
* NADP+ => NADPH. 6-Phospho-D-gluconate + NADP+ <=> D-Ribulose 5-phosphate + CO2 + NADPH + H+ (R01528, EC 1.1.1.44). Catalysed by 6-phosphogluconate dehydrogenase: gndA (FAZ90_15970), gnd (FAZ90_06780).
* NADP+ => NADPH. beta-D-Glucose 6-phosphate + NADP+ <=> D-Glucono-1,5-lactone 6-phosphate + NADPH + H+ (R02736, EC 1.1.1.363, 1.1.1.49). Catalysed by glucose-6-phosphate 1-dehydrogenase: FAZ90_06770.

[Modules complete in this genome]
* Glutathione biosynthesis, glutamate => glutathione (M00118)
